L-proline degradation into L-glutamate in Mycobacteroides stephanolepidis

Class: Amino-acid degradation. Proteins placed by automatic annotation (unreviewed entries).

Sub-pathway: L-glutamate from L-proline
Step 1 of 2: proline dehydrogenase (EC 1.5.5.2). Genes: MSTE_01299 (A0A1Z4EUI8)
  L-proline + a quinone = (S)-1-pyrroline-5-carboxylate + a quinol + H(+) [RHEA:23784]
Step 2 of 2: L-glutamate gamma-semialdehyde dehydrogenase (EC 1.2.1.88). Genes: MSTE_01298 (A0A1Z4EUI2)
  L-glutamate 5-semialdehyde + NAD(+) + H2O = L-glutamate + NADH + 2 H(+) [RHEA:30235]
